# Base excision repair - Arsenicicoccus sp. oral taxon 190
KEGG pathway ars03410
Organism: Arsenicicoccus sp. oral taxon 190 (Prokaryotes > Bacteria > Actinomycetota > Arsenicicoccus)
Genes are placed on KEGG's reference pathway by orthology. The organism may not use every step.
Class: Genetic Information Processing > Replication and repair

[Genes]
- ADJ73_01035: uracil-DNA glycosylase [K03648; EC 3.2.2.27]
- ADJ73_07385: adenine glycosylase [K03575; EC 3.2.2.31]
- ADJ73_04090: DNA lyase [K10563; EC 3.2.2.23, 4.2.99.18]
- ADJ73_09805: hypothetical protein [K10563; EC 3.2.2.23, 4.2.99.18]
- ADJ73_15055: 5-hydroxymethyluracil DNA glycosylase [K10563; EC 3.2.2.23, 4.2.99.18]
- ADJ73_02910: DNA glycosylase [K05522; EC 3.2.2.-, 4.2.99.18]
- ADJ73_14650: DNA glycosylase [K05522; EC 3.2.2.-, 4.2.99.18]
- ADJ73_02200: 3-methyladenine DNA glycosylase [K01246; EC 3.2.2.20]
- ADJ73_15020: hypothetical protein [K03649; EC 3.2.2.28]
- ADJ73_00470: uracil-DNA glycosylase [K21929; EC 3.2.2.27]
- ADJ73_01815: exodeoxyribonuclease III [K01142; EC 3.1.11.2]
- ADJ73_06180: exodeoxyribonuclease III [K01142; EC 3.1.11.2]
- ADJ73_11480: DNA polymerase I [K02335; EC 2.7.7.7]
- ADJ73_15480: NAD-dependent DNA ligase LigA [K01972; EC 6.5.1.2]
